Organism: Symmachiella dynata Mal52, genome GCF_007747995.1 (Planctomycetota); 9 of 12 orthologous groups of one pathway present.

- ModA, ABC-type molybdate transport system, periplasmic component (COG0725): Mal52_RS09590 (WP_197534779.1, 545 aa)
- MoaA, GTP 3',8-cyclase MoaA (COG2896; EC 4.1.99.22): Mal52_RS03485 (WP_145374339.1, 331 aa)
  GTP + AH2 + S-adenosyl-L-methionine = (8S)-3',8-cyclo-7,8-dihydroguanosine 5'-triphosphate + 5'-deoxyadenosine + L-methionine + A + H(+)
- MoaC, Molybdenum cofactor biosynthesis enzyme MoaC (COG0315; EC 4.6.1.17): Mal52_RS00945 (WP_145380492.1, 157 aa)
  (8S)-3',8-cyclo-7,8-dihydroguanosine 5'-triphosphate = cyclic pyranopterin phosphate + diphosphate
- MoaE, Molybdopterin synthase catalytic subunit MoaE (COG0314; EC 2.8.1.12): Mal52_RS03495 (WP_145374341.1, 144 aa)
  2 [molybdopterin-synthase sulfur-carrier protein]-C-terminal-Gly-aminoethanethioate + cyclic pyranopterin phosphate + H2O = molybdopterin + 2 [molybdopterin-synthase sulfur-carrier protein]-C-terminal Gly-Gly + 2 H(+)
- MoaD, Molybdopterin synthase sulfur carrier subunit MoaD (COG1977; EC 2.8.1.12): Mal52_RS02770 (WP_145374181.1, 88 aa), Mal52_RS03500 (WP_145374342.1, 81 aa), Mal52_RS09605 (WP_197534780.1, 92 aa)
  2 [molybdopterin-synthase sulfur-carrier protein]-C-terminal-Gly-aminoethanethioate + cyclic pyranopterin phosphate + H2O = molybdopterin + 2 [molybdopterin-synthase sulfur-carrier protein]-C-terminal Gly-Gly + 2 H(+)
- MobA, Molybdopterin-guanine dinucleotide biosynthesis protein A (COG0746; EC 2.7.7.77): Mal52_RS10980 (WP_197534822.1, 210 aa)
  Mo-molybdopterin + GTP + H(+) = Mo-molybdopterin guanine dinucleotide + diphosphate
- ThiF, Molybdopterin biosynthesis adenylyltransferase (COG0476; EC 2.7.7.80): Mal52_RS06530 (WP_145374904.1, 348 aa), Mal52_RS23820 (WP_231962429.1, 283 aa), Mal52_RS29275 (WP_145380431.1, 346 aa)
  [molybdopterin-synthase sulfur-carrier protein]-C-terminal Gly-Gly + ATP + H(+) = [molybdopterin-synthase sulfur-carrier protein]-C-terminal Gly-Gly-AMP + diphosphate
- MoeA, Molybdopterin Mo-transferase (COG0303; EC 2.10.1.1): Mal52_RS10985 (WP_197534823.1, 417 aa), Mal52_RS10990 (WP_197534824.1, 653 aa), Mal52_RS28610 (WP_145380311.1, 412 aa)
  adenylyl-molybdopterin + molybdate = Mo-molybdopterin + AMP + H(+)
- MoaB, Molybdopterin adenylyltransferase MoaB/MogA (COG0521; EC 2.7.7.75): Mal52_RS22660 (WP_145378800.1, 186 aa)
  molybdopterin + ATP + H(+) = adenylyl-molybdopterin + diphosphate
Not found in this genome: ModB (COG4149), ModC (COG4148), MobB (COG1763)

Pathway or system: Molybdopterin biosynthesis.
